Enterobacter asburiae NZ-ENVO-WB1
=================================

Carbohydrate-active enzymes of this genome, by CAZy family (locus or protein name [GenBank protein]).
Taxonomy ID: 61645
Lineage: cellular organisms; Bacteria; Pseudomonadati; Pseudomonadota; Gammaproteobacteria; Enterobacterales; Enterobacteriaceae; Enterobacter; Enterobacter cloacae complex
Glycoside Hydrolases (GH) in 49 proteins; GlycosylTransferases (GT) in 37 proteins; Carbohydrate Esterases (CE) in 5 proteins; Carbohydrate-Binding Modules (CBM) in 9 proteins

GH1 (4): ACOTR2_19250 [YBC16664.1]; ACOTR2_17795 [YBC16403.1]; ACOTR2_01675 [YBC17608.1]; ACOTR2_20015 (BglA) [YBC16803.1]
GH2 (1): ACOTR2_06740 [YBC18539.1]
GH3 (2): ACOTR2_16535 (BglX) [YBC16176.1]; ACOTR2_10965 [YBC19314.1]
GH4 (2): ACOTR2_10745 [YBC19273.1]; ACOTR2_01545 [YBC17584.1]
GH5 (1): ACOTR2_04365 [YBC18093.1]
GH8 (2): ACOTR2_22935 [YBC17340.1]; ACOTR2_22895 (BcsZ) [YBC19849.1]
GH13 (4): ACOTR2_04150 (TreC) [YBC18055.1]; ACOTR2_15675 (AmyA) [YBC19785.1]; ACOTR2_13955 [YBC15707.1]; ACOTR2_12650 [YBC19628.1]
GH18+CBM5+CBM5 (1): ACOTR2_08870 [YBC18927.1]
GH19 (1): ACOTR2_02040 [YBC17673.1]
GH19+CBM73 (1): ACOTR2_08880 [YBC18929.1]
GH20 (1): ACOTR2_04170 [YBC18058.1]
GH23 (5): ACOTR2_04910 (SltY) [YBC18196.1]; ACOTR2_18135 (MltF) [YBC16469.1]; ACOTR2_14795 (EmtA) [YBC15861.1]; ACOTR2_08875 (IagB) [YBC18928.1]; ACOTR2_20325 (MltC) [YBC19823.1]
GH23+CBM50+CBM50 (1): ACOTR2_06010 (MltD) [YBC18399.1]
GH24 (4): ACOTR2_10470 [YBC19221.1]; ACOTR2_18635 [YBC16549.1]; ACOTR2_03305 [YBC17900.1]; ACOTR2_21020 [YBC16988.1]
GH31 (2): ACOTR2_08530 [YBC18860.1]; ACOTR2_02170 (YicI) [YBC17695.1]
GH32 (1): ACOTR2_13220 [YBC15570.1]
GH37 (2): ACOTR2_14775 [YBC15857.1]; ACOTR2_22820 [YBC17321.1]
GH43 (1): ACOTR2_05420 [YBC18293.1]
GH65 (1): ACOTR2_13920 [YBC15700.1]
GH73 (2): ACOTR2_09975 (FlgJ) [YBC19129.1]; ACOTR2_02570 [YBC17767.1]
GH77 (1): ACOTR2_22490 (MalQ) [YBC17261.1]
GH103 (1): ACOTR2_19170 (MltB) [YBC16648.1]
GH186 (2): ACOTR2_09820 (MdoG) [YBC19098.1]; ACOTR2_12715 [YBC19640.1]
GHnc (2): ACOTR2_01575 [YBC17589.1]; ACOTR2_00680 [YBC15315.1]
GT2 (11): ACOTR2_09825 (MdoH) [YBC19099.1]; ACOTR2_01910 [YBC17650.1]; ACOTR2_22905 (BcsA) [YBC17335.1]; ACOTR2_22630 [YBC17287.1]; ACOTR2_16170 [YBC16107.1]; ACOTR2_02320 [YBC17723.1]; ACOTR2_20415 (PgaC) [YBC16874.1]; ACOTR2_16265 (WcaE) [YBC16125.1]; ACOTR2_22705 (ArnC) [YBC19845.1]; ACOTR2_16285 (WcaA) [YBC16129.1]; ACOTR2_02280 [YBC17716.1]
GT4 (6): ACOTR2_02360 [YBC17731.1]; ACOTR2_02300 [YBC17719.1]; ACOTR2_16160 [YBC16105.1]; ACOTR2_16140 [YBC16101.1]; ACOTR2_16240 (WcaI) [YBC16120.1]; ACOTR2_02295 [YBC17718.1]
GT5 (1): ACOTR2_22530 (GlgA) [YBC19842.1]
GT9 (1): ACOTR2_02330 (RfaC) [YBC17725.1]
GT19 (1): ACOTR2_05860 (LpxB) [YBC18377.1]
GT20 (1): ACOTR2_15355 (OtsA) [YBC15966.1]
GT26 (1): ACOTR2_23225 (WecG) [YBC17384.1]
GT28 (1): ACOTR2_05320 (MurG) [YBC18273.1]
GT30 (1): ACOTR2_02285 (WaaA) [YBC17717.1]
GT35 (1): ACOTR2_22495 (MalP) [YBC17262.1]
GT44 (1): ACOTR2_00160 (fragment) [YBC15378.1]
GT51 (4): ACOTR2_22395 (MrcA) [YBC17242.1]; ACOTR2_05705 (MrcB) [YBC18346.1]; ACOTR2_17985 (PbpC) [YBC16440.1]; ACOTR2_08025 (SdhB) [YBC18768.1]
GT56 (1): ACOTR2_23235 [YBC17386.1]
GT83 (1): ACOTR2_22690 (ArnT) [YBC17298.1]
GT119 (2): ACOTR2_05315 (FtsW) [YBC18272.1]; ACOTR2_07715 (MrdB) [YBC18718.1]
GT121 (1): ACOTR2_02315 [YBC17722.1]
GT122 (1): ACOTR2_16165 [YBC16106.1]
GTnc (1): ACOTR2_16275 (WcaC) [YBC16127.1]
CE4 (1): ACOTR2_09510 (PuuE) [YBC19725.1]
CE4+GH153 (1): ACOTR2_20410 (PgaB) [YBC16873.1]
CE8 (1): ACOTR2_08220 [YBC18798.1]
CE9 (1): ACOTR2_07865 (NagA) [YBC18739.1]
CEnc (1): ACOTR2_10750 (ChbG) [YBC19274.1]
CBM48+GH13 (2): ACOTR2_13115 (GlgX) [YBC15550.1]; ACOTR2_13125 (TreZ) [YBC15552.1]
CBM50 (3): ACOTR2_15135 (MepM) [YBC15923.1]; ACOTR2_19405 (NlpD) [YBC16694.1]; ACOTR2_19945 (ActS) [YBC16790.1]
CBMnc+GH13 (1): ACOTR2_22545 (GlgB) [YBC17271.1]